Porphyrin metabolism - Leeuwenhoekiella obamensis FRT2
KEGG pathway lom00860
Organism: Leeuwenhoekiella obamensis FRT2
Projected from a reference pathway through KEGG orthologs, so not all of it need apply to this organism.
Only part of this genome's gene assignments is listed here.
Class: Metabolism > Metabolism of cofactors and vitamins

Porphyrins are a group of chemical compounds with the backbone ring structure consisting of four linked pyrrole units. Metal complexes of porphyrins, as well as those of corrinoids with the one-carbon shorter ring structure, play important biological roles. They include iron-containing heme, magnesium-containing chlorophyll, nickel-containing coenzyme F430 and cobalt-containing cobamide (such as vitamin B12 coenzyme) as shown in this map.

Reactions:
* L-Glutamate => L-Glutamyl-tRNA(Glu). tRNA(Glu) + L-Glutamate + ATP <=> L-Glutamyl-tRNA(Glu) + Diphosphate + AMP (R05578, EC 6.1.1.17). Catalysed by glutamyl-tRNA synthetase: gltX (FRT2_27150).
* L-Glutamyl-tRNA(Glu) => (S)-4-Amino-5-oxopentanoate. L-Glutamyl-tRNA(Glu) + NADPH + H+ <=> (S)-4-Amino-5-oxopentanoate + tRNA(Glu) + NADP+ (R04109, EC 1.2.1.70). Catalysed by glutamyl-tRNA reductase: hemA (FRT2_27440).
